Organism: Lolium perenne
Source: MapMan bin assignment (PLAZA 5.0)

Genes assigned to this bin (12):
V3.Lp_chr2_0G4768, V3.Lp_chr4_0G24302, V3.Lp_scaffold_665G36, V3.Lp_chr4_0G18038, V3.Lp_chr5_0G9736, V3.Lp_chr5_0G14628, V3.Lp_chr4_0G13436, V3.Lp_chr4_0G9764, V3.Lp_chr6_0G16594, V3.Lp_chr7_0.1G5052, V3.Lp_chr5_0G12184, V3.Lp_chr2_0G7006

MapMan bin: Cell cycle organisation > cell cycle control > cyclin-dependent regulation > cyclin activities > cyclin (CYCD)
Identifier: 13.1.1.1.4
Parent bin: Cell cycle organisation > cell cycle control > cyclin-dependent regulation > cyclin activities
